Organism: Amborella trichopoda
Source: MapMan bin assignment (PLAZA 5.0)

Genes assigned to this bin (3):
- ATR0751G193
- ATR0598G177
- ATR1125G013

MapMan bin: Solute transport > carrier-mediated transport > CDF superfamily > CDF family > manganese cation transporter (Mn-CDF)
Identifier: 24.2.9.2.2
Parent bin: Solute transport > carrier-mediated transport > CDF superfamily > CDF family
